A KEGG organism pathway
Organism: Homalodisca vitripennis (glassy-winged sharpshooter) (Eukaryotes > Animals > Insects > other Insecta)
The steps and any description are KEGG's general ones. This genome's genes are matched to them by orthology.

Interactions and regulation (reference wiring, genes placed by orthology)
  124362892 [CUBN]/124362905 [CUBN] binds Amnionless.
  Cyanocobalamin/Methylcobalamin/Cobamide coenzyme binds 124362892 [CUBN]/124362905 [CUBN].

Genes
  124362892: cubilin-like isoform X1 [K14616]
  124362905: cubilin-like [K14616]
  Amnionless (124357046): protein amnionless [K18259]
  124353789: ATP-binding cassette sub-family C member 3-like [K05665; EC 7.6.2.3]
  124353790: LOW QUALITY PROTEIN: ATP-binding cassette sub-family C member 3-like [K05665; EC 7.6.2.3]
  124354262: LOW QUALITY PROTEIN: multidrug resistance-associated protein 1-like [K05665; EC 7.6.2.3]
  124354263: multidrug resistance-associated protein 1-like isoform X1 [K05665; EC 7.6.2.3]
  124356856: LOW QUALITY PROTEIN: multidrug resistance-associated protein 1-like [K05665; EC 7.6.2.3]
  124357012: ATP-binding cassette sub-family C member 3-like isoform X1 [K05665; EC 7.6.2.3]
  124357014: ATP-binding cassette sub-family C member 3-like [K05665; EC 7.6.2.3]
  124357015: multidrug resistance-associated protein 1-like [K05665; EC 7.6.2.3]
  124357016: multidrug resistance-associated protein 1-like [K05665; EC 7.6.2.3]
  124357021: multidrug resistance-associated protein 1-like [K05665; EC 7.6.2.3]
  124357022: multidrug resistance-associated protein 1-like isoform X1 [K05665; EC 7.6.2.3]
  124357024: multidrug resistance-associated protein 1-like [K05665; EC 7.6.2.3]
  124366223: multidrug resistance-associated protein 1-like [K05665; EC 7.6.2.3]
  124369150: multidrug resistance-associated protein 1-like isoform X1 [K05665; EC 7.6.2.3]
  124369169: multidrug resistance-associated protein 1-like isoform X1 [K05665; EC 7.6.2.3]
  124375220: multidrug resistance-associated protein 1-like [K05665; EC 7.6.2.3]
  124360084: folate transporter 1-like isoform X1 [K14610]
  124360086: folate transporter 1-like [K14610]
  124360087: folate-like transporter 2 [K14610]
  124369114: thiamine transporter 1-like isoform X1 [K14610]
  124354705: LOW QUALITY PROTEIN: solute carrier family 52, riboflavin transporter, member 3-A [K14620]
  124359132: solute carrier family 23 member 2-like [K14611]
  124364925: solute carrier family 23 member 1 isoform X1 [K14611]
  124356615: proton-coupled folate transporter-like [K14613]
  124357260: proton-coupled folate transporter-like isoform X1 [K14613]
  124357262: proton-coupled folate transporter-like [K14613]
  124360286: pancreatic triacylglycerol lipase-like [K14073; EC 3.1.1.3]
  124363736: pancreatic triacylglycerol lipase-like isoform X1 [K14073; EC 3.1.1.3]
  124367873: pancreatic lipase-related protein 2-like [K14073; EC 3.1.1.3]

This pathway is Vitamin digestion and absorption - Homalodisca vitripennis (glassy-winged sharpshooter).
KEGG pathway hvi04977
Class: Organismal Systems > Digestive system
